Organism: Nitrospira defluvii. Proteins placed by automatic annotation (unreviewed entries).

Sub-pathway: AMP from IMP
Step 1 of 2: adenylosuccinate synthase (EC 6.3.4.4). Genes: purA (NIDE3548, D8PIZ5)
  IMP + L-aspartate + GTP = N(6)-(1,2-dicarboxyethyl)-AMP + GDP + phosphate + 2 H(+) [RHEA:15753]
Step 2 of 2: adenylosuccinate lyase (EC 4.3.2.2). Genes: purB (NIDE1386, B3U4H6)
  (2S)-2-[5-amino-1-(5-phospho-beta-D-ribosyl)imidazole-4-carboxamido]succinate = 5-amino-1-(5-phospho-beta-D-ribosyl)imidazole-4-carboxamide + fumarate [RHEA:23920]
  N(6)-(1,2-dicarboxyethyl)-AMP = fumarate + AMP [RHEA:16853]

Pathway: AMP biosynthesis via de novo pathway (purine metabolism) in Nitrospira defluvii.
